Organism: Callithrix jacchus. Proteins placed by automatic annotation (unreviewed entries).

Member: deoxyhypusine monooxygenase (EC 1.14.99.29). Genes: DOHH (F7HA65)
  [eIF5A protein]-deoxyhypusine + AH2 + O2 = [eIF5A protein]-hypusine + A + H2O [RHEA:14101]
Other members. Genes: DOHH (U3F6N9)

Pathway: eIF5A hypusination (protein modification) in Callithrix jacchus.
